Cysteine biosynthesis in Enterococcus faecalis V583

Genome GCF_000007785.1 (Bacilli); 3 of 8 orthologous groups present.

- CysH, Phosphoadenylyl sulfate (PAPS) reductase (COG0175; EC 1.8.4.8): EF_RS11120 (WP_010773630.1, 275 aa)
- CysE, Serine acetyltransferase (COG1045; EC 2.3.1.30): EF_RS00200 (WP_002356054.1, 179 aa)
- CysK, Cysteine synthase (COG0031; EC 2.5.1.47): EF_RS01455 (WP_002370175.1, 305 aa), EF_RS07640 (WP_002357561.1, 310 aa)
Not found in this genome: CysN (COG2895), MET3 (COG2046), CysC (COG0529), CysJ (COG0369), CysI (COG0155)
